RNA biosynthesis > transcriptional regulation > bZIP  transcription factor superfamily > TGA transcription factor activity > transcription factor (TGA)
Vanilla planifolia, MapMan bin assignment (PLAZA 5.0)

Identifier: 15.5.4.4.1
Parent bin: RNA biosynthesis > transcriptional regulation > bZIP  transcription factor superfamily > TGA transcription factor activity

Genes assigned to this bin (12):
HPP92_001107, HPP92_002338, HPP92_003003, HPP92_003006, HPP92_003230, HPP92_011493, HPP92_012456, HPP92_013355, HPP92_013370, HPP92_014324, HPP92_014330, HPP92_023779
